# Exopolysaccharide biosynthesis - Komagataeibacter rhaeticus
KEGG pathway kre00543
Organism: Komagataeibacter rhaeticus (Prokaryotes > Bacteria > Alphaproteobacteria > Komagataeibacter)
Genes are placed on KEGG's reference pathway by orthology. The organism may not use every step.
Class: Metabolism > Glycan biosynthesis and metabolism

Genes:
- GWK63_03040: MBOAT family protein [K19294]
- cysE (GWK63_02735): serine O-acetyltransferase [K00640; EC 2.3.1.30]
- GWK63_04920: exopolysaccharide biosynthesis polyprenyl glycosylphosphotransferase [K25887; EC 2.7.8.31]
- GWK63_04925: WecB/TagA/CpsF family glycosyltransferase [K25888; EC 2.4.1.-]
- GWK63_04900: glycosyltransferase [K25889]
- GWK63_04905: glycosyltransferase family 2 protein [K25890]
- GWK63_04895: glycosyltransferase [K25891]
- GWK63_04955: acyltransferase [K25892]
- GWK63_04935: glycosyltransferase family 4 protein [K13657; EC 2.4.1.252]
- GWK63_04890: polysaccharide biosynthesis protein GumK [K13659; EC 2.4.1.264]
